Organism: Prunus persica
Source: PpersicaCyc enzyme list, placed on PMN pathways by enzyme name (computationally predicted pathway/genome database)

Reactions in order:
1. an acyl-[acyl-carrier protein] + H2O => a fatty acid + a soluble [acyl-carrier protein] + H+ (EC 3.1.2.14)
   enzyme: acyl-[acp] thioesterase, encoded by Prupe.5G148400, Prupe.7G234600, Prupe.1G313100

Genes (3): Prupe.5G148400, Prupe.7G234600, Prupe.1G313100

This is the pathway acyl-[acyl-carrier protein] thioesterase pathway

Identifier: PWY-5142
Synonyms: acyl-ACP thioesterase pathway; acyl-[acp] thioesterase pathway
Pathway class: Fatty Acid and Lipid Biosynthesis
Linked pathways: a fatty acid -> long-chain fatty acid activation
Evidence in the reference record: computational

Summary (from the reference record of this pathway):
Acyl-ACP thioesterase releases free fatty acids from Acyl-ACPs, synthesized from de novo fatty acid biosynthesis (see fatty acid elongation -- saturated). The reaction terminates fatty acid biosynthesis. In plants, fatty acid biosynthesis occurs in the plastid and thus requires plastid-localized acyl-ACP thioesterases. The main products of acyl-ACP thioesterase are oleate (C18:0) and to a lesser extent palmitate (C16:0) in the vegetative tissues of all plants. The released free fatty acids are re-esterified to coenzyme A in the plastid envelope and exported out of plastid. There are two isoforms of acyl-ACP thioesterase, FatA and FatB. Substrate specificity of these isoforms determines the chain length and level of saturated fatty acids in plants. The highest activity of FatA is with C18:1-ACP. FatA has very low activities towards other acyl-ACPs when compared with C18:1-ACP. FatB has highest activity with C16:0-ACP. It also has significant high activity with C18:1-ACP, followed by C18:0-ACP and C16:1-ACP. Kinetics studies of FatA and FatB indicate that their substrate specificities with different acyl-ACPs came from the Kcat values, rather than from Km. Km values of the two isoforms with different substrates are similar, in the micromolar order. Domain swapping of FatA and FatB indicates the N-terminus of the isoforms determines their substrate specificities[PMID 12061798]. For those plants which predominantly accumulate medium-chain length saturated fatty acids in seeds, they evolved with specialized FatB and/or FatA thioesterases[PMID 11337402]. For example, laurate (12:0) is the predominant seed oil in coconut. Correspondingly, the medium-chain specific acyl-ACP thioesterase activity was detected in coconut seeds.
